Folate transport and metabolism - Flavobacterium agricola
KEGG pathway fag04981
Organism: Flavobacterium agricola (Prokaryotes > Bacteria > Bacteroidota > Flavobacterium)
The steps and any description are KEGG's general ones. This genome's genes are matched to them by orthology.
Only part of this genome's gene assignments is listed here.
Class: Organismal Systems > Digestive system

Genes
* K5I29_13075: dihydrofolate reductase [K00287; EC 1.5.1.3]
* metH (K5I29_13175): methionine synthase [K00548; EC 2.1.1.13]
* K5I29_13085: thymidylate synthase [K00560; EC 2.1.1.45]
* K5I29_06785: serine hydroxymethyltransferase [K00600; EC 2.1.2.1]
* K5I29_11785: 5-formyltetrahydrofolate cyclo-ligase [K01934; EC 6.3.3.2]
